A KEGG organism pathway
Organism: Enhydra lutris kenyoni (northern sea otter) (Eukaryotes > Animals > Mammals > Carnivora)
Genes are placed on KEGG's reference pathway by orthology. The organism may not use every step.

Interactions and regulation (reference wiring, genes placed by orthology):
- Key: -> activation, -| inhibition, => induced expression, =| repressed expression, --- binding, -+- dissociation, ..> indirect effect, -/- lost interaction, ... state change.
- 111143741 [TLR9] -> MYD88
- 111154734 [TLR2]/111146042 [TLR4] -> MYD88
- 111155271 [HGF] -> 111151956 [MET]
- 111162178 [ITGAL]/111155758 [ITGB2] --- 111162530 [ICAM1]
- 111139351 [TNFSF5] --- 111141553 [TNFRSF5]

Genes:
- 111152248: tumor necrosis factor isoform X1 [K03156]
- 111141553: tumor necrosis factor receptor superfamily member 5 [K03160]
- 111139351: CD40 ligand [K03161]
- 111150949: complement component (3b/4b) receptor 1 [K04011]
- 111162350: complement component (3b/4b) receptor 1 [K04011]
- 111158456: interleukin-1 beta [K04519]
- 111160101: prolow-density lipoprotein receptor-related protein 1 [K04550]
- 111139020: LOW QUALITY PROTEIN: thrombospondin-3 [K04659]
- COMP (111144008): cartilage oligomeric matrix protein [K04659]
- 111148277: LOW QUALITY PROTEIN: thrombospondin-4 [K04659]
- 111158682: thrombospondin-2 [K04659]
- 111142126: interferon gamma [K04687]
- MYD88 (111159049): myeloid differentiation primary response protein MyD88 [K04729]
- 111151956: hepatocyte growth factor receptor [K05099; EC 2.7.10.1]
- 111147365: interleukin-6 isoform X1 [K05405]
- 111150468: interleukin-12 subunit alpha [K05406]
- 111151817: granulocyte colony-stimulating factor [K05423]
- 111151100: interleukin-10 [K05443]
- 111155271: hepatocyte growth factor isoform X1 [K05460]
- 111153900: interleukin-18 [K05482]
- 111162178: integrin alpha-L isoform X1 [K05718]
- 111154117: syndecan-1 [K06257]
- CD36 (111155278): platelet glycoprotein 4 [K06259]
- 111155758: integrin beta-2 isoform X1 [K06464]
- 111158031: platelet endothelial cell adhesion molecule isoform X1 [K06471]
- 111162530: intercellular adhesion molecule 1 [K06490]
- 111150801: E-selectin isoform X1 [K06494]
- SELP (111150760): P-selectin isoform X1 [K06496]
- 111149456: CD81 antigen [K06508]
- 111143412: vascular cell adhesion protein 1 isoform X1 [K06527]
- 111141995: killer cell lectin-like receptor subfamily F member 2 [K06543]
- 111142292: killer cell lectin-like receptor subfamily B member 1 isoform X1 [K06543]
- 111138973: atypical chemokine receptor 1 [K06574]
- 111160847: glycophorin C [K06576]
- 111142238: NKG2-D type II integral membrane protein isoform X1 [K06728]
- 111149115: interleukin-8 [K10030]
- 111154734: toll-like receptor 2 [K10159]
- 111146042: toll-like receptor 4 [K10160]
- 111143741: toll-like receptor 9 [K10161]
- 111161420: transforming growth factor beta-1 isoform X1 [K13375]
- 111151068: transforming growth factor beta-2 isoform X1 [K13376]
- 111148592: transforming growth factor beta-3 [K13377]
- 111156045: hemoglobin subunit alpha-1/2 [K13822]
- 111159364: hemoglobin subunit beta-like isoform X1 [K13823]
- 111151532: C-C motif chemokine 2 [K14624]
- 111146804: syndecan-2 [K16336]
- 111161597: thrombospondin 1 [K16857]
- MAGOHB (111142287): killer cell lectin-like receptor subfamily A [K23459]

The pathway described above: Malaria - Enhydra lutris kenyoni (northern sea otter)
KEGG pathway elk05144
Class: Human Diseases > Infectious disease: parasitic
